Organism: Glaucidium brasilianum. Proteins placed by automatic annotation (unreviewed entries).

Member: leukotriene-A4 hydrolase (EC 3.3.2.6). Genes: Lta4h (GLABRA_R01196, A0A7L0S857)
  leukotriene A4 + H2O = leukotriene B4 [RHEA:22324]

Pathway: leukotriene B4 biosynthesis (lipid metabolism) in Glaucidium brasilianum.
